Pathway: Glycerophospholipid metabolism - Marasmius oreades (fairy-ring mushroom)
KEGG pathway more00564
Organism: Marasmius oreades (fairy-ring mushroom) (Eukaryotes > Fungi > Basidiomycetes > Agaricomycetes)
Genes are placed on KEGG's reference pathway by orthology. The organism may not use every step.
Class: Metabolism > Lipid metabolism

## Phosphatidylcholine (PC) biosynthesis, PE => PC (module M00091, complete in this genome)
(1) Phosphatidylethanolamine => Phosphatidyl-N-methylethanolamine. S-Adenosyl-L-methionine + Phosphatidylethanolamine <=> S-Adenosyl-L-homocysteine + Phosphatidyl-N-methylethanolamine (R02056, EC 2.1.1.17). Catalysed by phosphatidylethanolamine/phosphatidyl-N-methylethanolamine N-methyltransferase: E1B28_005225 (66074301), E1B28_006781 (66075857), E1B28_013595 (66082670); phosphatidylethanolamine N-methyltransferase: CHO2 (66082783).
(2) Phosphatidyl-N-methylethanolamine => Phosphatidyl-N-dimethylethanolamine. S-Adenosyl-L-methionine + Phosphatidyl-N-methylethanolamine <=> S-Adenosyl-L-homocysteine + Phosphatidyl-N-dimethylethanolamine (R03424, EC 2.1.1.71). Catalysed by phosphatidylethanolamine/phosphatidyl-N-methylethanolamine N-methyltransferase: E1B28_005225, E1B28_006781, E1B28_013595.
(3) Phosphatidyl-N-dimethylethanolamine => Phosphatidylcholine. S-Adenosyl-L-methionine + Phosphatidyl-N-dimethylethanolamine <=> S-Adenosyl-L-homocysteine + Phosphatidylcholine (R01320, EC 2.1.1.71). Catalysed by phosphatidylethanolamine/phosphatidyl-N-methylethanolamine N-methyltransferase: E1B28_005225, E1B28_006781, E1B28_013595.

## Phosphatidylethanolamine (PE) biosynthesis, PA => PS => PE (module M00093, complete in this genome)
(1) Phosphatidate => CDP-diacylglycerol. CTP + Phosphatidate <=> Diphosphate + CDP-diacylglycerol (R01799, EC 2.7.7.41). Catalysed by phosphatidate cytidylyltransferase: E1B28_000518 (66069594).
(2) CDP-diacylglycerol => Phosphatidylserine. CDP-diacylglycerol + L-Serine <=> CMP + Phosphatidylserine (R01800, EC 2.7.8.8). Catalysed by CDP-diacylglycerol---serine O-phosphatidyltransferase: E1B28_008691 (66077767).
(3) Phosphatidylserine => Phosphatidylethanolamine. Phosphatidylserine <=> Phosphatidylethanolamine + CO2 (R02055, EC 4.1.1.65). Catalysed by phosphatidylserine decarboxylase: E1B28_001920 (66070996), E1B28_003550 (66072626), E1B28_005554 (66074630), E1B28_007162 (66076238), E1B28_009129 (66078205), E1B28_009131 (66078207), E1B28_009238 (66078314), E1B28_010722 (66079797), E1B28_013220 (66082295).

## Phosphatidylcholine (PC) biosynthesis, choline => PC (module M00090, partly present)
(1) Choline => Choline phosphate. ATP + Choline <=> ADP + Choline phosphate (R01021, EC 2.7.1.32). Catalysed by choline kinase: E1B28_001356 (66070432).
(2) Choline phosphate => CDP-choline. CTP + Choline phosphate <=> Diphosphate + CDP-choline (R01890, EC 2.7.7.15). Catalysed by choline-phosphate cytidylyltransferase: E1B28_007271 (66076347), E1B28_013437 (66082512).
(3) CDP-choline => Phosphatidylcholine. Reaction R01321. No gene is listed for this step.

## Further reactions
CDP-ethanolamine => Phosphatidylethanolamine. CDP-ethanolamine + 1,2-Diacyl-sn-glycerol <=> CMP + Phosphatidylethanolamine (R02057, EC 2.7.8.1). Catalysed by ethanolaminephosphotransferase: E1B28_001919 (66070995).
Phosphatidylcholine => Phosphatidate. Phosphatidylcholine + H2O <=> Phosphatidate + Choline (R01310, EC 3.1.4.4). Catalysed by phospholipase D1/2: E1B28_002985 (66072061), E1B28_012546 (66081621).
Phosphatidate => 1,2-Diacyl-sn-glycerol. Phosphatidate + H2O <=> 1,2-Diacyl-sn-glycerol + Orthophosphate (R02239, EC 3.1.3.4). Catalysed by phosphatidate phosphatase LPIN: E1B28_004692 (66073768); diacylglycerol diphosphate phosphatase / phosphatidate phosphatase: E1B28_008586 (66077662), E1B28_008743 (66077819).
1,2-Diacyl-sn-glycerol => Phosphatidate. CTP + 1,2-Diacyl-sn-glycerol <=> CDP + Phosphatidate (R09944, EC 2.7.1.174). Catalysed by diacylglycerol kinase (CTP): E1B28_006263 (66075339).
1-Acyl-sn-glycero-3-phosphocholine => Phosphatidylcholine. Acyl-CoA + 1-Acyl-sn-glycero-3-phosphocholine <=> CoA + Phosphatidylcholine (R01318, EC 2.3.1.23). Catalysed by lysophospholipid acyltransferase: E1B28_004028 (66073104).
1-Acyl-sn-glycero-3-phosphocholine => sn-Glycero-3-phosphocholine. 1-Acyl-sn-glycero-3-phosphocholine + H2O <=> sn-Glycero-3-phosphocholine + Fatty acid (R02746, EC 3.1.1.5). Catalysed by lysophospholipase I: E1B28_009889 (66078965); lysophospholipid hydrolase: E1B28_001599 (66070675).
sn-Glycero-3-phosphocholine => sn-Glycerol 3-phosphate + Choline. sn-Glycero-3-phosphocholine + H2O <=> Choline + sn-Glycerol 3-phosphate (R01030, EC 3.1.4.46). Catalysed by glycerophosphoryl diester phosphodiesterase: E1B28_004808 (66073884).
Acylglycerone phosphate => 1-Acyl-sn-glycerol 3-phosphate. 1-Acyl-sn-glycerol 3-phosphate + NADP+ <=> Acylglycerone phosphate + NADPH + H+ (R02756, EC 1.1.1.101). Catalysed by 1-acylglycerone phosphate reductase: E1B28_001719 (66070795).
1-Acyl-sn-glycerol 3-phosphate => Phosphatidate. Phosphatidate + CoA <=> 1-Acyl-sn-glycerol 3-phosphate + Acyl-CoA (R02241, EC 2.3.1.51). Catalysed by lysophosphatidate acyltransferase: E1B28_004809 (66073885), E1B28_006762 (66075838); lysophospholipid acyltransferase: E1B28_004028.
sn-Glycerol 3-phosphate => 1-Acyl-sn-glycerol 3-phosphate. sn-Glycerol 3-phosphate + Acyl-CoA <=> 1-Acyl-sn-glycerol 3-phosphate + CoA (R00851, EC 2.3.1.15). Catalysed by glycerol-3-phosphate O-acyltransferase / dihydroxyacetone phosphate acyltransferase: E1B28_000233 (66069309), E1B28_000727 (66069803), E1B28_008786 (66077862).
2-Acyl-sn-glycero-3-phosphocholine => sn-Glycero-3-phosphocholine. 2-Acyl-sn-glycero-3-phosphocholine + H2O <=> sn-Glycero-3-phosphocholine + Fatty acid (R02747, EC 3.1.1.5). Catalysed by lysophospholipase II: E1B28_004739 (66073815), E1B28_004742 (66073818); lysophospholipid hydrolase: E1B28_001599.
Phosphatidylethanolamine => Phosphatidate. Phosphatidylethanolamine + H2O <=> Ethanolamine + Phosphatidate (R02051, EC 3.1.4.4). Catalysed by phospholipase D1/2: E1B28_002985, E1B28_012546.
1-Acyl-sn-glycero-3-phosphoethanolamine => sn-Glycero-3-phosphoethanolamine. 1-Acyl-sn-glycero-3-phosphoethanolamine + H2O <=> Fatty acid + sn-Glycero-3-phosphoethanolamine (R03416, EC 3.1.1.5). Catalysed by lysophospholipase I: E1B28_009889; lysophospholipid hydrolase: E1B28_001599.
sn-Glycero-3-phosphoethanolamine => Ethanolamine + sn-Glycerol 3-phosphate. sn-Glycero-3-phosphoethanolamine + H2O <=> Ethanolamine + sn-Glycerol 3-phosphate (R01470, EC 3.1.4.46). Catalysed by glycerophosphoryl diester phosphodiesterase: E1B28_004808.
1-Acyl-sn-glycero-3-phosphoethanolamine => Phosphatidylethanolamine. Phosphatidylethanolamine + CoA <=> 1-Acyl-sn-glycero-3-phosphoethanolamine + Acyl-CoA (R04480, EC 2.3.1.23). Catalysed by lysophospholipid acyltransferase: E1B28_004028.
2-Acyl-sn-glycero-3-phosphoethanolamine => sn-Glycero-3-phosphoethanolamine. 2-Acyl-sn-glycero-3-phosphoethanolamine + H2O <=> Fatty acid + sn-Glycero-3-phosphoethanolamine (R03417, EC 3.1.1.5). Catalysed by lysophospholipase II: E1B28_004739, E1B28_004742; lysophospholipid hydrolase: E1B28_001599.
Phosphatidylethanolamine => Phosphatidylserine. Phosphatidylethanolamine + L-Serine <=> Phosphatidylserine + Ethanolamine (R07376, EC 2.7.8.29). Catalysed by phosphatidylserine synthase 2: E1B28_011979 (66081054).
CDP-diacylglycerol => Phosphatidylglycerophosphate. CDP-diacylglycerol + sn-Glycerol 3-phosphate <=> CMP + Phosphatidylglycerophosphate (R01801, EC 2.7.8.5). Catalysed by CDP-diacylglycerol---glycerol-3-phosphate 3-phosphatidyltransferase: E1B28_010966 (66080041).
Phosphatidylglycerophosphate => Phosphatidylglycerol. Phosphatidylglycerophosphate + H2O <=> Phosphatidylglycerol + Orthophosphate (R02029, EC 3.1.3.27). Catalysed by phosphatidylglycerophosphatase: E1B28_010230 (66079306).
CDP-diacylglycerol + Phosphatidylglycerol => Cardiolipin. Phosphatidylglycerol + CDP-diacylglycerol <=> Cardiolipin + CMP (R02030, EC 2.7.8.41). Catalysed by cardiolipin synthase (CMP-forming): E1B28_007745 (66076821).
Cardiolipin => Monolysocardiolipin. Cardiolipin + H2O <=> Monolysocardiolipin + Fatty acid (R09038, EC 3.1.1.-). Catalysed by cardiolipin-specific phospholipase: E1B28_004553 (66073629).
Monolysocardiolipin => Cardiolipin. Acyl-CoA + Monolysocardiolipin <=> CoA + Cardiolipin (R09037, EC 2.3.1.-). Catalysed by monolysocardiolipin acyltransferase: E1B28_004098 (66073174).
CDP-diacylglycerol => 1-Phosphatidyl-D-myo-inositol. CDP-diacylglycerol + myo-Inositol <=> CMP + 1-Phosphatidyl-D-myo-inositol (R01802, EC 2.7.8.11). Catalysed by CDP-diacylglycerol--inositol 3-phosphatidyltransferase: E1B28_008694 (66077770).
1-Acylglycerophosphoinositol => 1-Phosphatidyl-D-myo-inositol. Acyl-CoA + 1-Acylglycerophosphoinositol <=> CoA + 1-Phosphatidyl-D-myo-inositol (R09034, EC 2.3.1.-). Catalysed by lysophospholipid acyltransferase: E1B28_004028.
1-Acyl-sn-glycero-3-phosphoserine => Phosphatidylserine. Acyl-CoA + 1-Acyl-sn-glycero-3-phosphoserine <=> CoA + Phosphatidylserine (R09035, EC 2.3.1.-). Catalysed by lysophospholipid acyltransferase: E1B28_004028.
1-Acyl-sn-glycero-3-phosphoglycerol => Phosphatidylglycerol. Acyl-CoA + 1-Acyl-sn-glycero-3-phosphoglycerol <=> CoA + Phosphatidylglycerol (R09036, EC 2.3.1.-). Catalysed by lysophospholipid acyltransferase: E1B28_004028.
L-Serine => Ethanolamine. L-Serine <=> Ethanolamine + CO2 (R12757, EC 4.1.1.-). Catalysed by serine decarboxylase: E1B28_000622 (66069698).

## Other genes on the map
E1B28_009898 (66078974): uncharacterized protein [K13333; EC 3.1.1.5]

## Modules complete in this genome
Phosphatidylcholine (PC) biosynthesis, PE => PC (M00091)
Phosphatidylethanolamine (PE) biosynthesis, PA => PS => PE (M00093)
